A KEGG organism pathway
Organism: Staphylococcus roterodami (Prokaryotes > Bacteria > Bacilli > Staphylococcus)
Genes are placed on KEGG's reference pathway by orthology. The organism may not use every step.

[Reactions]
1D-myo-Inositol 3-phosphate => myo-Inositol. 1D-myo-Inositol 3-phosphate + H2O <=> myo-Inositol + Orthophosphate (R01187, EC 3.1.3.25). Catalysed by myo-inositol-1(or 4)-monophosphatase: ML435_05045, ML435_11080.
1-Phosphatidyl-D-myo-inositol => Inositol 1-phosphate. 1-Phosphatidyl-D-myo-inositol + H2O <=> Inositol 1-phosphate + 1,2-Diacyl-sn-glycerol (R03332, EC 3.1.4.3). Catalysed by phospholipase C: sph (ML435_09610).
Inositol 1-phosphate => myo-Inositol. Inositol 1-phosphate + H2O <=> myo-Inositol + Orthophosphate (R01185, EC 3.1.3.25). Catalysed by myo-inositol-1(or 4)-monophosphatase: ML435_05045, ML435_11080.
myo-Inositol 4-phosphate => myo-Inositol. myo-Inositol 4-phosphate + H2O <=> myo-Inositol + Orthophosphate (R01186, EC 3.1.3.25). Catalysed by myo-inositol-1(or 4)-monophosphatase: ML435_05045, ML435_11080.

Name of this pathway: Inositol phosphate metabolism - Staphylococcus roterodami
KEGG pathway srot00562
Class: Metabolism > Carbohydrate metabolism
